A KEGG organism pathway
Organism: Volvox carteri f. nagariensis (Eukaryotes > Plants > Green algae > Chlorophyceae)
Derived from the reference map by orthology, which does not show that the pathway is active here.

Genes
* VOLCADRAFT_103235: hypothetical protein [K18655; EC 5.6.2.7]
* VOLCADRAFT_78734: mRNA export protein-like protein [K14298]
* VOLCADRAFT_94425: hypothetical protein [K14297]
* VOLCADRAFT_107530: hypothetical protein [K14319]
* VOLCADRAFT_102189: hypothetical protein [K10577]
* VOLCADRAFT_81731: hypothetical protein [K10577]
* VOLCADRAFT_85621: hypothetical protein [K10577]
* VOLCADRAFT_95258: hypothetical protein [K14304]
* VOLCADRAFT_80440: hypothetical protein [K14004]
* VOLCADRAFT_96758: hypothetical protein [K14301]
* VOLCADRAFT_105669: hypothetical protein [K14306]
* VOLCADRAFT_88974: hypothetical protein [K14306]
* VOLCADRAFT_105503: hypothetical protein [K14307]
* VOLCADRAFT_117126: hypothetical protein [K14310]
* VOLCADRAFT_118991: hypothetical protein [K14312]
* VOLCADRAFT_120776: hypothetical protein [K14309]
* VOLCADRAFT_121485: hypothetical protein [K14315]
* VOLCADRAFT_91054: hypothetical protein [K20724]
* VOLCADRAFT_121763: hypothetical protein [K15042]
* VOLCADRAFT_62408: hypothetical protein [K15042]
* VOLCADRAFT_84159: hypothetical protein [K15042]
* VOLCADRAFT_91099: hypothetical protein [K15042]
* VOLCADRAFT_94845: hypothetical protein [K15042]
* VOLCADRAFT_97316: hypothetical protein [K15042]
* VOLCADRAFT_82561: hypothetical protein [K14293]
* VOLCADRAFT_107966: hypothetical protein [K18752]
* VOLCADRAFT_94324: hypothetical protein [K20221]
* VOLCADRAFT_105457: hypothetical protein [K20222]
* VOLCADRAFT_105724: hypothetical protein [K20222]
* VOLCADRAFT_79706: hypothetical protein [K20223]
* VOLCADRAFT_105749: hypothetical protein [K20224]
* VOLCADRAFT_95713: hypothetical protein [K25201]
* VOLCADRAFT_42782: hypothetical protein [K13151]
* VOLCADRAFT_82881: hypothetical protein [K14290]
* VOLCADRAFT_82084: cellular apoptosis susceptibility/chromosome segregation 1-like protein [K18423]
* mot59 (VOLCADRAFT_65225): hypothetical protein [K18460]
* VOLCADRAFT_110055: hypothetical protein [K07936]
* eif1A1 (VOLCADRAFT_102756): eukaryotic translation initiation factor 1 alpha 1 [K03231]
* eef1 (VOLCADRAFT_103661): eukaryotic translation elongation factor 1 alpha 2 [K03231]
* VOLCADRAFT_88418: hypothetical protein [K12882]
* VOLCADRAFT_79141: hypothetical protein [K12883]
* VOLCADRAFT_69446: hypothetical protein [K07562]
* VOLCADRAFT_75761: hypothetical protein [K12876]
* mgo (VOLCADRAFT_76455): mago nashi-like protein [K12877]
* VOLCADRAFT_78152: eukaryotic initiation factor [K13025; EC 5.6.2.7]
* VOLCADRAFT_98786: hypothetical protein [K12875]
* VOLCADRAFT_47490: hypothetical protein [K14324]
* VOLCADRAFT_90392: hypothetical protein [K12881]
* VOLCADRAFT_86581: hypothetical protein [K14326; EC 5.6.2.5, 5.6.2.3]
* VOLCADRAFT_80795: hypothetical protein [K12812; EC 5.6.2.7]
* VOLCADRAFT_121090: hypothetical protein [K13171]
* VOLCADRAFT_103265: hypothetical protein [K12879]
* VOLCADRAFT_120782: hypothetical protein [K13174]
* VOLCADRAFT_103142: hypothetical protein [K13176]
* VOLCADRAFT_74197: hypothetical protein [K12880]

Name of this pathway: Nucleocytoplasmic transport - Volvox carteri f. nagariensis
KEGG pathway vcn03013
Class: Genetic Information Processing > Translation

The exchange of molecules between the nucleus and cytoplasm is mediated through nuclear pore complexes (NPCs) embedded in the nuclear envelope. The NPC is composed of highly conserved, distinct structural modules: the inner pore ring, the cytoplasmic and nuclear rings as well as the cytoplasmic filaments and the nuclear basket. Nuclear transport receptors (e.g. importins and exportins) mediate translocation of cargos through the NPC. Cargo proteins harbouring a nuclear export signal (NES) bind to exportins and Ran-GTP to form an export complex in the nucleoplasm. Nuclear export of bulk mRNA is provided by the non-karyopherin transport proteins TAP-p15 in a Ran-GTP-independent manner. Several EJC factors are known to function in mRNA export.
